Organism: Campylobacter lari RM2100. Proteins placed by automatic annotation (unreviewed entries).

Sub-pathway: protoheme from protoporphyrin-IX
Step 1 of 1: protoporphyrin ferrochelatase (EC 4.98.1.1); coproporphyrin ferrochelatase (EC 4.99.1.9). Genes: hemH (Cla_1069, B9KCV2)
  heme b + 2 H(+) = protoporphyrin IX + Fe(2+) [RHEA:22584]
  Fe-coproporphyrin III + 2 H(+) = coproporphyrin III + Fe(2+) [RHEA:49572]

Pathway: protoheme biosynthesis (porphyrin-containing compound metabolism) in Campylobacter lari RM2100.
